# Base excision repair - Azospirillum ramasamyi
KEGG pathway azm03410
Organism: Azospirillum ramasamyi (Prokaryotes > Bacteria > Alphaproteobacteria > Azospirillum)
Genes are placed on KEGG's reference pathway by orthology. The organism may not use every step.
Class: Genetic Information Processing > Replication and repair

Base excision repair (BER) is the predominant DNA damage repair pathway for the processing of small base lesions, derived from oxidation and alkylation damages. BER is normally defined as DNA repair initiated by lesion-specific DNA glycosylases and completed by either of the two sub-pathways: short-patch BER where only one nucleotide is replaced and long-patch BER where 2-13 nucleotides are replaced. Each sub-pathway of BER relies on the formation of protein complexes that assemble at the site of the DNA lesion and facilitate repair in a coordinated fashion. This process of complex formation appears to provide an increase in specificity and efficiency to the BER pathway, thereby facilitating the maintenance of genome integrity by preventing the accumulation of highly toxic repair intermediates.

Genes
* DM194_22710: Fe-S cluster assembly protein HesB [K10773; EC 3.2.2.-, 4.2.99.18]
* DM194_24975: endonuclease III [K10773; EC 3.2.2.-, 4.2.99.18]
* nth (DM194_12005): endonuclease III [K10773; EC 3.2.2.-, 4.2.99.18]
* mutY (DM194_17665): A/G-specific adenine glycosylase [K03575; EC 3.2.2.31]
* DM194_12445: DNA-formamidopyrimidine glycosylase [K10563; EC 3.2.2.23, 4.2.99.18]
* DM194_01865: DNA-3-methyladenine glycosylase 2 family protein [K01247; EC 3.2.2.21]
* DM194_07940: DNA-3-methyladenine glycosylase I [K01246; EC 3.2.2.20]
* DM194_25830: mismatch-specific DNA-glycosylase [K03649; EC 3.2.2.28]
* DM194_02485: uracil-DNA glycosylase [K21929; EC 3.2.2.27]
* DM194_27235: uracil-DNA glycosylase [K21929; EC 3.2.2.27]
* DM194_25165: uracil-DNA glycosylase [K21929; EC 3.2.2.27]
* xth (DM194_12610): exodeoxyribonuclease III [K01142; EC 3.1.11.2]
* xth (DM194_13110): exodeoxyribonuclease III [K01142; EC 3.1.11.2]
* DM194_17550: DNA polymerase I [K02335; EC 2.7.7.7]
* recJ (DM194_02905): single-stranded-DNA-specific exonuclease RecJ [K07462; EC 3.1.-.-]
* DM194_07755: DNA ligase (NAD(+)) LigA [K01972; EC 6.5.1.2]
